Amino sugar and nucleotide sugar metabolism - Candidatus Brocadia pituitae
KEGG pathway bpit00520
Organism: Candidatus Brocadia pituitae (Prokaryotes > Bacteria > Planctomycetota > Brocadia)
Projected from a reference pathway through KEGG orthologs, so not all of it need apply to this organism.
Class: Metabolism > Glycan biosynthesis and metabolism

UDP-GlcNAc biosynthesis, prokaryotes, Fru-6P => UDP-GlcNAc (module M00909, complete in this genome)
1) D-Fructose 6-phosphate => D-Glucosamine 6-phosphate. L-Glutamine + D-Fructose 6-phosphate <=> L-Glutamate + D-Glucosamine 6-phosphate (R00768, EC 2.6.1.16). Catalysed by glutamine---fructose-6-phosphate transaminase (isomerizing): BPIT_03000.
2) D-Glucosamine 6-phosphate <=> alpha-D-Glucosamine 1-phosphate. alpha-D-Glucosamine 1-phosphate <=> D-Glucosamine 6-phosphate (R02060, EC 5.4.2.10). Catalysed by phosphoglucosamine mutase: BPIT_25180.
3) alpha-D-Glucosamine 1-phosphate => N-Acetyl-alpha-D-glucosamine 1-phosphate. Acetyl-CoA + alpha-D-Glucosamine 1-phosphate <=> CoA + N-Acetyl-alpha-D-glucosamine 1-phosphate (R05332, EC 2.3.1.157). Catalysed by UDP-N-acetylglucosamine diphosphorylase / glucose-1-phosphate thymidylyltransferase / UDP-N-acetylgalactosamine diphosphorylase / glucosamine-1-phosphate N-acetyltransferase / galactosamine-1-phosphate N-acetyltransferase: BPIT_25190.
4) N-Acetyl-alpha-D-glucosamine 1-phosphate => UDP-N-acetyl-alpha-D-glucosamine. UTP + N-Acetyl-alpha-D-glucosamine 1-phosphate <=> Diphosphate + UDP-N-acetyl-alpha-D-glucosamine (R00416, EC 2.7.7.23). Catalysed by UDP-N-acetylglucosamine/UDP-N-acetylgalactosamine diphosphorylase: BPIT_34250; UDP-N-acetylglucosamine diphosphorylase / glucose-1-phosphate thymidylyltransferase / UDP-N-acetylgalactosamine diphosphorylase / glucosamine-1-phosphate N-acetyltransferase / galactosamine-1-phosphate N-acetyltransferase: BPIT_25190.

GDP-Man biosynthesis, Fru-6P => GDP-Man (module M01000, complete in this genome)
1) D-Fructose 6-phosphate <=> D-Mannose 6-phosphate. D-Mannose 6-phosphate <=> D-Fructose 6-phosphate (R00772, EC 5.3.1.8). Catalysed by mannose-1-phosphate guanylyltransferase / mannose-6-phosphate isomerase: BPIT_05870.
2) D-Mannose 6-phosphate <=> D-Mannose 1-phosphate (R01818, EC 5.4.2.8). Catalysed by phosphomannomutase: BPIT_03210.
3) D-Mannose 1-phosphate <=> GDP-mannose. GTP + D-Mannose 1-phosphate <=> Diphosphate + GDP-mannose (R00885, EC 2.7.7.13). Catalysed by mannose-1-phosphate guanylyltransferase / mannose-6-phosphate isomerase: BPIT_05870.

UDP-GlcA/GalA biosynthesis, UDP-Glc => UDP-GlcA => UDP-GalA (module M00999, complete in this genome)
1) UDP-glucose => UDP-glucuronate. UDP-glucose + H2O + 2 NAD+ <=> UDP-glucuronate + 2 NADH + 2 H+ (R00286, EC 1.1.1.22). Catalysed by UDPglucose 6-dehydrogenase: BPIT_13360.
2) UDP-glucuronate <=> UDP-D-galacturonate (R01385, EC 5.1.3.6). Catalysed by UDP-glucuronate 4-epimerase: BPIT_12610.

UDP-Galf biosynthesis, UDP-Glc => UDP-Galf (module M01004, complete in this genome)
1) UDP-glucose <=> UDP-alpha-D-galactose (R00291, EC 5.1.3.2). Catalysed by UDP-glucose 4-epimerase: BPIT_17710, BPIT_20150.
2) UDP-alpha-D-galactose <=> UDP-alpha-D-galactofuranose (R00505, EC 5.4.99.9). Catalysed by UDP-galactopyranose mutase: BPIT_33770; UDP-galactopyranose mutase: BPIT_30880.

UDP-MurNAc biosynthesis, Fru-6P => UDP-MurNAc (module M00995, partly present)
1) D-Fructose 6-phosphate => D-Glucosamine 6-phosphate. Reaction R00768 (BPIT_03000), as in step 1 of module M00909.
2) D-Glucosamine 6-phosphate <=> alpha-D-Glucosamine 1-phosphate. Reaction R02060 (BPIT_25180), as in step 2 of module M00909.
3) alpha-D-Glucosamine 1-phosphate => N-Acetyl-alpha-D-glucosamine 1-phosphate. Reaction R05332 (BPIT_25190), as in step 3 of module M00909.
4) N-Acetyl-alpha-D-glucosamine 1-phosphate => UDP-N-acetyl-alpha-D-glucosamine. Reaction R00416 (BPIT_34250, BPIT_25190), as in step 4 of module M00909.
5) UDP-N-acetyl-alpha-D-glucosamine => UDP-N-acetyl-3-(1-carboxyvinyl)-D-glucosamine. Phosphoenolpyruvate + UDP-N-acetyl-alpha-D-glucosamine <=> UDP-N-acetyl-3-(1-carboxyvinyl)-D-glucosamine + Orthophosphate (R00660, EC 2.5.1.7). Catalysed by UDP-N-acetylglucosamine 1-carboxyvinyltransferase: BPIT_17380.
6) UDP-N-acetyl-3-(1-carboxyvinyl)-D-glucosamine => UDP-N-acetylmuramate. UDP-N-acetylmuramate + NAD+ <=> UDP-N-acetyl-3-(1-carboxyvinyl)-D-glucosamine + NADH + H+ (R03191, EC 1.3.1.98). Catalysed by UDP-N-acetylmuramate dehydrogenase: BPIT_16000. Alternatively: UDP-N-acetylmuramate + NADP+ <=> UDP-N-acetyl-3-(1-carboxyvinyl)-D-glucosamine + NADPH + H+ (R03192, EC 1.3.1.98). Catalysed by UDP-N-acetylmuramate dehydrogenase: BPIT_16000.

UDP-GalNAc biosynthesis, Fru-6P => UDP-GalNAc (module M01002, partly present)
1) D-Fructose 6-phosphate => D-Glucosamine 6-phosphate. Reaction R00768 (BPIT_03000), as in step 1 of module M00909.
2) D-Glucosamine 6-phosphate <=> D-Galactosamine 6-phosphate. Reaction R12220. No gene is listed for this step.
3) D-Galactosamine 6-phosphate <=> alpha-D-Galactosamine 1-phosphate. Reaction R12221. No gene is listed for this step.
4) alpha-D-Galactosamine 1-phosphate => N-Acetyl-alpha-D-galactosamine 1-phosphate. Acetyl-CoA + alpha-D-Galactosamine 1-phosphate <=> CoA + N-Acetyl-alpha-D-galactosamine 1-phosphate (R12242, EC 2.3.1.276). Catalysed by UDP-N-acetylglucosamine diphosphorylase / glucose-1-phosphate thymidylyltransferase / UDP-N-acetylgalactosamine diphosphorylase / glucosamine-1-phosphate N-acetyltransferase / galactosamine-1-phosphate N-acetyltransferase: BPIT_25190.
5) N-Acetyl-alpha-D-galactosamine 1-phosphate <=> UDP-N-acetyl-D-galactosamine. UTP + N-Acetyl-alpha-D-galactosamine 1-phosphate <=> Diphosphate + UDP-N-acetyl-D-galactosamine (R10183, EC 2.7.7.83). Catalysed by UDP-N-acetylglucosamine/UDP-N-acetylgalactosamine diphosphorylase: BPIT_34250; UDP-N-acetylglucosamine diphosphorylase / glucose-1-phosphate thymidylyltransferase / UDP-N-acetylgalactosamine diphosphorylase / glucosamine-1-phosphate N-acetyltransferase / galactosamine-1-phosphate N-acetyltransferase: BPIT_25190.

Further reactions
1,6-Anhydro-N-acetyl-beta-muramate => N-Acetylmuramic acid 6-phosphate. ATP + 1,6-Anhydro-N-acetyl-beta-muramate + H2O <=> ADP + N-Acetylmuramic acid 6-phosphate (R12755, EC 2.7.1.170). Catalysed by anhydro-N-acetylmuramic acid kinase: BPIT_00800.
alpha-D-Glucose => alpha-D-Glucose 6-phosphate. ATP + alpha-D-Glucose <=> ADP + alpha-D-Glucose 6-phosphate (R01786, EC 2.7.1.2). Catalysed by glucokinase: BPIT_30280.
alpha-D-Galactose 1-phosphate <=> UDP-alpha-D-galactose. UDP-glucose + alpha-D-Galactose 1-phosphate <=> D-Glucose 1-phosphate + UDP-alpha-D-galactose (R00955, EC 2.7.7.12). Catalysed by UDPglucose--hexose-1-phosphate uridylyltransferase: BPIT_26590.
UDP-N-acetyl-alpha-D-glucosamine <=> UDP-N-acetyl-D-mannosamine (R00420, EC 5.1.3.14). Catalysed by UDP-N-acetylglucosamine 2-epimerase (non-hydrolysing): BPIT_23850.
N-Acetylmuramic acid 6-phosphate <=> N-Acetyl-D-glucosamine 6-phosphate. (R)-Lactate + N-Acetyl-D-glucosamine 6-phosphate <=> N-Acetylmuramic acid 6-phosphate + H2O (R08555, EC 4.2.1.126). Catalysed by N-acetylmuramic acid 6-phosphate etherase: BPIT_24960.
alpha-D-Glucose 6-phosphate <=> beta-D-Fructose 6-phosphate (R02740, EC 5.3.1.9). Catalysed by glucose-6-phosphate isomerase: BPIT_01070; transaldolase / glucose-6-phosphate isomerase: BPIT_02900.
alpha-D-Glucose 6-phosphate <=> D-Fructose 6-phosphate (R13199, EC 5.3.1.9). Catalysed by glucose-6-phosphate isomerase: BPIT_01070; transaldolase / glucose-6-phosphate isomerase: BPIT_02900.
D-Glucose 1-phosphate <=> ADP-glucose. ATP + D-Glucose 1-phosphate <=> Diphosphate + ADP-glucose (R00948, EC 2.7.7.27). Catalysed by glucose-1-phosphate adenylyltransferase: BPIT_02390, BPIT_22050.
D-Glucose 1-phosphate <=> CDP-glucose. CTP + D-Glucose 1-phosphate <=> Diphosphate + CDP-glucose (R00956, EC 2.7.7.33). Catalysed by glucose-1-phosphate cytidylyltransferase: BPIT_19240.
D-Glucose 1-phosphate => dTDP-glucose. dTTP + D-Glucose 1-phosphate <=> Diphosphate + dTDP-glucose (R02328, EC 2.7.7.24). Catalysed by glucose-1-phosphate thymidylyltransferase: BPIT_00210; UDP-N-acetylglucosamine diphosphorylase / glucose-1-phosphate thymidylyltransferase / UDP-N-acetylgalactosamine diphosphorylase / glucosamine-1-phosphate N-acetyltransferase / galactosamine-1-phosphate N-acetyltransferase: BPIT_25190.
1,4-beta-D-Xylan => D-Xylose. D-Xylose + 1,4-beta-D-Xylan <=> 1,4-beta-D-Xylan + H2O (R01433, EC 3.2.1.37). Catalysed by xylan 1,4-beta-xylosidase: BPIT_25610, BPIT_25640.
UDP-L-arabinose <=> UDP-L-arabinofuranose (R09009, EC 5.4.99.9). Catalysed by UDP-galactopyranose mutase: BPIT_33770.

Modules complete in this genome
UDP-GlcNAc biosynthesis, prokaryotes, Fru-6P => UDP-GlcNAc (M00909)
UDP-GlcA/GalA biosynthesis, UDP-Glc => UDP-GlcA => UDP-GalA (M00999)
UDP-Galf biosynthesis, UDP-Glc => UDP-Galf (M01004)
GDP-Man biosynthesis, Fru-6P => GDP-Man (M01000)
